Tricarboxylic acid cycle in Polaribacter haliotis

Class: Carbohydrate metabolism. Proteins placed by automatic annotation (unreviewed entries).

Sub-pathway: (S)-malate from fumarate
Step 1 of 1: fumarate hydratase (EC 4.2.1.2). Genes: fumC (H9I45_01355, A0A7L8AGL8)
  (S)-malate = fumarate + H2O [RHEA:12460]

Sub-pathway: oxaloacetate from (S)-malate (quinone route)
Step 1 of 1: malate dehydrogenase (quinone) (EC 1.1.5.4). Genes: mqo (H9I45_03230, A0A7L8AHK2)
  (S)-malate + a quinone = a quinol + oxaloacetate [RHEA:46012]

Sub-pathway: isocitrate from oxaloacetate
Step 1 of 2: citrate synthase (unknown stereospecificity) (EC 2.3.3.16); citrate (Si)-synthase (EC 2.3.3.1). Genes: H9I45_07325 (A0A7L8AJU1)
  oxaloacetate + acetyl-CoA + H2O = citrate + CoA + H(+) [RHEA:16845]
Step 2 of 2: aconitate hydratase (EC 4.2.1.3). Genes: H9I45_02270 (A0A7L8AH13)
  citrate = D-threo-isocitrate [RHEA:10336]

Sub-pathway: succinate from succinyl-CoA (ligase route)
Step 1 of 1: succinate--CoA ligase (ADP-forming) (EC 6.2.1.5); succinate--CoA ligase (GDP-forming) (EC 6.2.1.4). Genes: sucD (H9I45_03110, A0A7L8AHP4), sucC (H9I45_04020, A0A7L8AHZ0)
  succinate + ATP + CoA = succinyl-CoA + ADP + phosphate [RHEA:17661]
  GTP + succinate + CoA = succinyl-CoA + GDP + phosphate [RHEA:22120]
